Organism: Tepidibacter formicigenes DSM 15518. Proteins placed by automatic annotation (unreviewed entries).

Sub-pathway: carbamoyl phosphate from L-arginine
Step 1 of 2: arginine deiminase (EC 3.5.3.6). Genes: arcA (SAMN02744037_01977, A0A1M6QXM5)
  L-arginine + H2O = L-citrulline + NH4(+) [RHEA:19597]

Pathway: L-arginine degradation via ADI pathway (amino-acid degradation) in Tepidibacter formicigenes DSM 15518.
